alpha-Linolenic acid metabolism - Cercocebus atys (sooty mangabey)
KEGG pathway caty00592
Organism: Cercocebus atys (sooty mangabey) (Eukaryotes > Animals > Mammals > Primates)
Genes are placed on KEGG's reference pathway by orthology. The organism may not use every step.
Class: Metabolism > Lipid metabolism

## Reactions
* OPC8-CoA => trans-2-Enoyl-OPC8-CoA. OPC8-CoA + FAD <=> trans-2-Enoyl-OPC8-CoA + FADH2 (R07888, EC 1.3.3.6). Catalysed by acyl-CoA oxidase: ACOX1 (105577707), ACOX3 (105585448).
* 3-Oxo-OPC8-CoA => OPC6-CoA. OPC6-CoA + Acetyl-CoA <=> CoA + 3-Oxo-OPC8-CoA (R07891, EC 2.3.1.16). Catalysed by acetyl-CoA acyltransferase 1: ACAA1 (105573907).
* OPC6-CoA => trans-2-Enoyl-OPC6-CoA. OPC6-CoA + FAD <=> trans-2-Enoyl-OPC6-CoA + FADH2 (R07892, EC 1.3.3.6). Catalysed by acyl-CoA oxidase: ACOX1, ACOX3.
* 3-Oxo-OPC6-CoA => OPC4-CoA. OPC4-CoA + Acetyl-CoA <=> CoA + 3-Oxo-OPC6-CoA (R07895, EC 2.3.1.16). Catalysed by acetyl-CoA acyltransferase 1: ACAA1.
* OPC4-CoA => trans-2-Enoyl-OPC4-CoA. OPC4-CoA + FAD <=> trans-2-Enoyl-OPC4-CoA + FADH2 (R07896, EC 1.3.3.6). Catalysed by acyl-CoA oxidase: ACOX1, ACOX3.
* 3-Oxo-OPC4-CoA => (+)-7-Isojasmonic acid CoA. (+)-7-Isojasmonic acid CoA + Acetyl-CoA <=> CoA + 3-Oxo-OPC4-CoA (R07899, EC 2.3.1.16). Catalysed by acetyl-CoA acyltransferase 1: ACAA1.
* (9Z,12Z,15Z)-Octadecatrienoic acid => Stearidonic acid. (9Z,12Z,15Z)-Octadecatrienoic acid + Reduced acceptor + Oxygen <=> Stearidonic acid + Acceptor + 2 H2O (R07861, EC 1.14.19.-). Catalysed by acyl-CoA 6-desaturase (Delta-6 desaturase): FADS2 (105577581).
* Phosphatidylcholine => (9Z,12Z,15Z)-Octadecatrienoic acid. Phosphatidylcholine + H2O <=> 1-Acyl-sn-glycero-3-phosphocholine + (9Z,12Z,15Z)-Octadecatrienoic acid (R07859, EC 3.1.1.4). Catalysed by secretory phospholipase A2: PLA2G12A (105571426), PLA2G10 (105572203), PLA2G3 (105575741), PLA2G1B (105590935), PLA2G2C (105595050), PLA2G5 (105595052), PLA2G2D (105595053), PLA2G2F (105595054), PLA2G2A (105595055), PLA2G2E (105595056), PLA2G12B (105597315); phospholipase B1, membrane-associated: PLB1 (105578433); cytosolic phospholipase A2: PLA2G4B (105574211), PLA2G4E (105574213), PLA2G4F (105574214), PLA2G4D (105574265), PLA2G4A (105579889), PLA2G4C (105595443); calcium-independent phospholipase A2: PLA2G6 (105575872); HRAS-like suppressor 3: PLAAT3 (105577518), PLAAT2 (105577519).
* Phosphatidylcholine => (9Z,12Z,15Z)-Octadecatrienoic acid. Phosphatidylcholine + H2O <=> 2-Acyl-sn-glycero-3-phosphocholine + (9Z,12Z,15Z)-Octadecatrienoic acid (R07860, EC 3.1.1.32). Catalysed by HRAS-like suppressor 3: PLAAT3, PLAAT2.
